EMBL GEMs Afipia clevelandensis ATCC 49720: Nucleotide Salvage Pathway
Organism: Afipia clevelandensis ATCC 49720
76 reactions and 44 genes.
The model file names no subsystems; reactions are grouped by the subsystem or pathway that their identifiers have in BiGG, VMH, KEGG or MetaCyc, so a group may be only a fragment of its pathway.

- AMP + ATP <=> 2 ADP in the cytosol. Adenylate kinase (EC 2.7.4.3), encoded by WP_002712280.1 or WP_002715051.1.
- AMP + GTP <=> ADP + GDP in the cytosol. Adentylate kinase (GTP) (EC 2.7.4.4), encoded by WP_002712280.1 or WP_002715051.1.
- ATP => CAMP + Diphosphate in the cytosol. Adenylate cyclase (EC 4.6.1.1), encoded by WP_002712426.1 or WP_002712987.1 or WP_002713112.1 or WP_002713969.1.
- CAMP + H2O => AMP + H+ in the cytosol. 3',5'-cyclic-nucleotide phosphodiesterase (EC 3.1.4.53), encoded by WP_002710948.1 or WP_002714172.1.
- ADPribose + H2O => AMP + 2 H+ + Alpha-D-Ribose 5-phosphate in the cytosol. ADPribose diphosphatase (EC 3.6.1.13), encoded by WP_002713665.1 or WP_002714756.1.
- ATP + H+ + H2O => ITP + Ammonium in the cytosol. ATP amine hydrolysis (spontaneous) (EC 3.5.4.18), spontaneous (no gene).
- AMP + ITP <=> ADP + IDP in the cytosol. Adentylate kinase (ITP), encoded by WP_002712280.1 or WP_002715051.1.
- H2O + ITP => H+ + IMP + Diphosphate in the cytosol. Nucleoside triphosphate pyrophosphorylase (itp) (EC 3.6.1.8), encoded by WP_002713861.1.
- Cytosine + H+ + H2O => Ammonium + Uracil in the cytosol. Cytosine deaminase (EC 3.5.4.1), encoded by WP_002713408.1 or WP_002715066.1.
- 5,6-dihydrouracil + NAD+ <=> H+ + NADH + Uracil in the cytosol. Dihydrouracil dehydrogenase (NAD) (EC 1.3.1.1), no gene assigned.
- Deoxyuridine + Phosphate <=> 2-Deoxy-D-ribose 1-phosphate + Uracil in the cytosol. Deoxyuridine phosphorylase (EC 2.4.2.4), no gene assigned.
- Deoxyadenosine + Phosphate <=> 2-Deoxy-D-ribose 1-phosphate + Adenine in the cytosol. Purine-nucleoside phosphorylase (Deoxyadenosine) (EC 2.4.2.1), no gene assigned.
- Deoxyguanosine + Phosphate <=> 2-Deoxy-D-ribose 1-phosphate + Guanine in the cytosol. Purine-nucleoside phosphorylase (Deoxyguanosine) (EC 2.4.2.4), no gene assigned.
- Deoxyinosine + Phosphate <=> 2-Deoxy-D-ribose 1-phosphate + Hypoxanthine in the cytosol. Purine-nucleoside phosphorylase (Deoxyinosine) (EC 2.4.2.4), no gene assigned.
- H2O + Hypoxanthine + NAD+ => H+ + NADH + Xanthine in the cytosol. Hypoxanthine dehydrogenase (EC 1.17.1.4), encoded by WP_002712432.1 or WP_002712433.1 or WP_002715008.1.
- H2O + NAD+ + Xanthine => H+ + NADH + Urate in the cytosol. Xanthine dehydrogenase (EC 1.17.1.4), encoded by WP_002712432.1 or WP_002712433.1 or WP_002715008.1.
- 5-Phospho-alpha-D-ribose 1-diphosphate + Xanthine => Diphosphate + Xanthosine 5'-phosphate in the cytosol. Xanthine phosphoribosyltransferase (EC 2.4.2.8), encoded by WP_002712400.1.
- H2O + Xanthosine 5'-phosphate => Phosphate + Xanthosine in the cytosol. 5'-nucleotidase (XMP) (EC 3.1.3.5), encoded by WP_002711680.1.
- H2O + Xanthosine => D-Ribose + Xanthine in the cytosol. Xanthosine hydrolase (EC 3.2.2.1), no gene assigned.
- Hypoxanthine + 5-Phospho-alpha-D-ribose 1-diphosphate => IMP + Diphosphate in the cytosol. Hypoxanthine phosphoribosyltransferase (Hypoxanthine) (EC 2.4.2.8), encoded by WP_002712400.1.
- Guanine + 5-Phospho-alpha-D-ribose 1-diphosphate => GMP + Diphosphate in the cytosol. Guanine phosphoribosyltransferase (EC 2.4.2.8), encoded by WP_002712400.1.
- ATP + GMP <=> ADP + GDP in the cytosol. Guanylate kinase (GMP:ATP) (EC 2.7.4.8), encoded by WP_002711491.1.
- GMP + H2O => Guanosine + Phosphate in the cytosol. 5'-nucleotidase (GMP) (EC 3.1.3.5), encoded by WP_002711680.1.
- ATP + Guanosine => ADP + GMP + H+ in the cytosol. Guanosine kinase (EC 2.7.1.73), no gene assigned.
- Adenine + 5-Phospho-alpha-D-ribose 1-diphosphate => AMP + Diphosphate in the cytosol. Adenine phosphoribosyltransferase (EC 2.4.2.8), encoded by WP_002714695.1.
- ATP + CMP <=> ADP + CDP in the cytosol. Cytidylate kinase (CMP) (EC 2.7.4.25), encoded by WP_002713807.1.
- ATP + CDP <=> ADP + CTP in the cytosol. Nucleoside-diphosphate kinase (ATP:CDP) (EC 2.7.4.6), encoded by WP_002711508.1 or WP_002712280.1 or WP_002715051.1.
- CTP + H2O => CMP + H+ + Diphosphate in the cytosol. Nucleoside triphosphate pyrophosphorylase (ctp) (EC 3.6.1.8), encoded by WP_002711837.1 or WP_002713665.1 or WP_002714756.1.
- CDP + Reduced thioredoxin => DCDP + H2O + Oxidized thioredoxin in the cytosol. Ribonucleoside-diphosphate reductase (CDP) (EC 1.17.4.1), encoded by WP_002711991.1 or WP_002714060.1 or (WP_002713496.1 and WP_002713497.1).
- ATP + DCMP <=> ADP + DCDP in the cytosol. Cytidylate kinase (dCMP) (EC 2.7.4.25), encoded by WP_002713807.1.
- ATP + DCDP <=> ADP + DCTP in the cytosol. Nucleoside-diphosphate kinase (ATP:dCDP) (EC 2.7.4.6), encoded by WP_002711508.1 or WP_002712280.1 or WP_002715051.1.
- DCTP + H2O => DCMP + H+ + Diphosphate in the cytosol. Nucleoside triphosphate pyrophosphorylase (dctp) (EC 3.6.1.65), encoded by WP_002711837.1 or WP_002713665.1 or WP_002714756.1.
- DCMP + H2O => Deoxycytidine + Phosphate in the cytosol. 5'-nucleotidase (dCMP) (EC 3.1.3.89), encoded by WP_002711680.1.
- 2 GTP => 2 Diphosphate + Cyclic diguanosine monophosphate in the cytosol. Diguanylate cyclase, encoded by WP_002711950.1 or WP_002712170.1 or WP_002712627.1 or WP_002713288.1 or WP_002713340.1 or WP_002713600.1 or WP_040301133.1 or WP_040301531.1.
- GTP + H+ + H2O => Ammonium + XTP in the cytosol. GTP amine hydrolysis (spontaneous), spontaneous (no gene).
- H2O + XTP => H+ + Diphosphate + Xanthosine 5'-phosphate in the cytosol. Nucleoside triphosphate pyrophosphorylase (xtp) (EC 3.6.1.66), encoded by WP_002713861.1.
- GTP => 3',5'-Cyclic GMP + Diphosphate in the cytosol. Guanylate cyclase (EC 4.6.1.2), encoded by WP_002712987.1.
- 3',5'-Cyclic GMP + H2O => GMP + H+ in the cytosol. 3',5'-cyclic-nucleotide phosphodiesterase (EC 3.1.4.35), encoded by WP_002710948.1.
- H2O + 5-Phosphoguanylyl(3->5)guanosine => 2 GMP + H+ in the cytosol. Linear diguanylate phosphodiesterase, no gene assigned.
- ATP + GDP <=> ADP + GTP in the cytosol. Nucleoside-diphosphate kinase (ATP:GDP) (EC 2.7.4.6), encoded by WP_002711508.1 or WP_002712280.1 or WP_002715051.1.
- ATP + UDP <=> ADP + UTP in the cytosol. Nucleoside-diphosphate kinase (ATP:UDP) (EC 2.7.4.6), encoded by WP_002711508.1 or WP_002712280.1 or WP_002715051.1.
- H2O + UTP => H+ + Diphosphate + UMP in the cytosol. Nucleoside triphosphate pyrophosphorylase (utp) (EC 3.6.1.8), encoded by WP_002711837.1.
- H2O + UMP => Phosphate + Uridine in the cytosol. 5'-nucleotidase (UMP) (EC 3.1.3.5), encoded by WP_002711680.1 or WP_002713547.1.
- ATP + UMP <=> ADP + UDP in the cytosol. UMP kinase (EC 2.7.4.4), encoded by WP_002711616.1 or WP_002713807.1.
- ATP + H+ + Nicotinate D-ribonucleotide <=> Deamino-NAD+ + Diphosphate in the cytosol. Nicotinate-nucleotide adenylyltransferase (EC 2.7.7.18), encoded by WP_002714756.1 or WP_081602408.1.
- CMP + H2O => Cytidine + Phosphate in the cytosol. 5'-nucleotidase (CMP) (EC 3.1.3.91), encoded by WP_002711680.1 or WP_002713547.1.
- AMP + H2O => Adenosine + Phosphate in the cytosol. 5'-nucleotidase (AMP) (EC 3.1.3.5), encoded by WP_002711680.1.
- Adenosine + ATP => ADP + AMP + H+ in the cytosol. Adenosine kinase (EC 2.7.1.74), encoded by WP_002712280.1 or WP_002714107.1 or WP_002715051.1.
- GTP + H2O => GMP + H+ + Diphosphate in the cytosol. Nucleoside triphosphate pyrophosphorylase (gtp) (EC 3.6.1.8), encoded by WP_002711837.1 or WP_002713665.1.
- ATP + H2O => AMP + H+ + Diphosphate in the cytosol. Nucleoside triphosphate pyrophosphorylase (atp) (EC 3.6.1.8), encoded by WP_002711837.1.
- ADP + Reduced thioredoxin => DADP + H2O + Oxidized thioredoxin in the cytosol. Ribonucleoside-diphosphate reductase (ADP) (EC 1.17.4.1), encoded by WP_002711991.1 or WP_002714060.1 or (WP_002713496.1 and WP_002713497.1).
- ATP + DAMP <=> ADP + DADP in the cytosol. Deoxyadenylate kinase (EC 2.7.4.3), encoded by WP_002712280.1 or WP_002714680.1 or WP_002715051.1.
- ATP + DADP <=> ADP + DATP in the cytosol. Nucleoside-diphosphate kinase (ATP:dADP) (EC 2.7.4.6), encoded by WP_002711508.1 or WP_002712280.1 or WP_002715051.1.
- DATP + H+ + H2O => DITP + Ammonium in the cytosol. DATP amine hydrolysis (spontaneous), spontaneous (no gene).
- DITP + H2O => DIMP + H+ + Diphosphate in the cytosol. Nucleoside triphosphate pyrophosphorylase (ditp) (EC 3.6.1.66), encoded by WP_002713861.1.
- DIMP + H2O => Deoxyinosine + Phosphate in the cytosol. 5'-nucleotidase (dIMP), encoded by WP_002711680.1.
- DATP + H2O => DAMP + H+ + Diphosphate in the cytosol. Nucleoside triphosphate pyrophosphorylase (datp) (EC 3.6.1.19), encoded by WP_002711837.1.
- DAMP + H2O => Deoxyadenosine + Phosphate in the cytosol. 5'-nucleotidase (dAMP) (EC 3.1.3.89), encoded by WP_002711680.1.
- GDP + Reduced thioredoxin => DGDP + H2O + Oxidized thioredoxin in the cytosol. Ribonucleoside-diphosphate reductase (GDP) (EC 1.17.4.1), encoded by WP_002711991.1 or WP_002714060.1 or (WP_002713496.1 and WP_002713497.1).
- ATP + DGMP <=> ADP + DGDP in the cytosol. Deoxyguanylate kinase (dGMP:ATP) (EC 2.7.4.8), encoded by WP_002711491.1.
- ATP + DGDP <=> ADP + DGTP in the cytosol. Nucleoside-diphosphate kinase (ATP:dGDP) (EC 2.7.4.6), encoded by WP_002711508.1 or WP_002712280.1 or WP_002715051.1.
- DGTP + H2O => DGMP + H+ + Diphosphate in the cytosol. Nucleoside triphosphate pyrophosphorylase (dgtp) (EC 3.6.1.19), encoded by WP_002711837.1 or WP_002713665.1.
- DGMP + H2O => Deoxyguanosine + Phosphate in the cytosol. 5'-nucleotidase (dGMP) (EC 3.1.3.89), encoded by WP_002711680.1.
- DGTP + H2O => Deoxyguanosine + Inorganic triphosphate in the cytosol. Nucleoside triphosphate tripolyhydrolase (EC 3.1.5.1), encoded by WP_002711668.1.
- Reduced thioredoxin + UDP => DUDP + H2O + Oxidized thioredoxin in the cytosol. Ribonucleoside-diphosphate reductase (UDP) (EC 1.17.4.1), encoded by WP_002711991.1 or WP_002714060.1 or (WP_002713496.1 and WP_002713497.1).
- ATP + DUDP <=> ADP + DUTP in the cytosol. Nucleoside-diphosphate kinase (ATP:dUDP) (EC 2.7.4.6), encoded by WP_002711508.1 or WP_002712280.1 or WP_002715051.1.
- DUTP + H2O => DUMP + H+ + Diphosphate in the cytosol. DUTP diphosphatase (EC 3.6.1.23), encoded by WP_002714067.1 or WP_002714756.1.
- DUMP + H2O => Deoxyuridine + Phosphate in the cytosol. 5'-nucleotidase (dUMP) (EC 3.1.3.89), encoded by WP_002711680.1.
- ATP + Deoxyuridine => ADP + DUMP + H+ in the cytosol. Deoxyuridine kinase (ATP:Deoxyuridine) (EC 2.7.1.21), no gene assigned.
- DUMP + 5,10-Methylenetetrahydrofolate => 7,8-Dihydrofolate + DTMP in the cytosol. Thymidylate synthase (EC 2.1.1.45), encoded by WP_002712864.1.
- ATP + DTMP <=> ADP + DTDP in the cytosol. DTMP kinase (EC 2.7.4.9), encoded by WP_002711815.1.
- ATP + DTDP <=> ADP + DTTP in the cytosol. Nucleoside-diphosphate kinase (ATP:dTDP) (EC 2.7.4.6), encoded by WP_002711508.1 or WP_002712280.1 or WP_002715051.1.
- DTTP + H2O => DTMP + H+ + Diphosphate in the cytosol. Nucleoside triphosphate pyrophosphorylase (dttp) (EC 3.6.1.19), encoded by WP_002711837.1 or WP_002714756.1.
- DTMP + H2O => Phosphate + Thymidine in the cytosol. 5'-nucleotidase (dTMP) (EC 3.1.3.89), encoded by WP_002711680.1.
- ATP + Thymidine => ADP + DTMP + H+ in the cytosol. Thymidine kinase (ATP:thymidine) (EC 2.7.1.21), no gene assigned.
- ATP + DUMP <=> ADP + DUDP in the cytosol. Uridylate kinase (dUMP) (EC 2.7.4.9), encoded by WP_002711616.1.